A KEGG organism pathway
Organism: Caldicellulosiruptor bescii (Prokaryotes > Bacteria > other Bacillota > Caldicellulosiruptor)
Projected from a reference pathway through KEGG orthologs, so not all of it need apply to this organism.

[Genes]
Athe_1260: 5-formyltetrahydrofolate cyclo-ligase [K01934; EC 6.3.3.2]
Athe_1060: Glycine hydroxymethyltransferase [K00600; EC 2.1.2.1]

Name of this pathway: Folate transport and metabolism - Caldicellulosiruptor bescii
KEGG pathway ate04981
Class: Organismal Systems > Digestive system
